Organism: Desulfuribacillus stibiiarsenatis. Proteins placed by automatic annotation (unreviewed entries).

Sub-pathway: D-glyceraldehyde 3-phosphate and glycerone phosphate from D-glucose
Step 2 of 4: glucose-6-phosphate isomerase (EC 5.3.1.9). Genes: pgi (BHU72_14435, A0A1E5L7L2)
  alpha-D-glucose 6-phosphate = beta-D-fructose 6-phosphate [RHEA:11816]
Step 3 of 4: 6-phosphofructokinase (EC 2.7.1.11). Genes: pfkA (BHU72_09695, A0A1E5L2V5), pfkA (BHU72_05605, A0A1E5L4N2)
  beta-D-fructose 6-phosphate + ATP = beta-D-fructose 1,6-bisphosphate + ADP + H(+) [RHEA:16109]

Sub-pathway: pyruvate from D-glyceraldehyde 3-phosphate
Step 2 of 5: phosphoglycerate kinase (EC 2.7.2.3); triose-phosphate isomerase (EC 5.3.1.1). Genes: tpiA (BHU72_00715, A0A1E5L9J8)
  (2R)-3-phosphoglycerate + ATP = (2R)-3-phospho-glyceroyl phosphate + ADP [RHEA:14801]
  D-glyceraldehyde 3-phosphate = dihydroxyacetone phosphate [RHEA:18585]
Step 3 of 5: phosphoglycerate mutase (2,3-diphosphoglycerate-dependent) (EC 5.4.2.11); phosphoglycerate mutase (2,3-diphosphoglycerate-independent) (EC 5.4.2.12). Genes: gpmI (BHU72_00720, A0A1E5LA05)
  (2R)-2-phosphoglycerate = (2R)-3-phosphoglycerate [RHEA:15901]
Step 4 of 5: phosphopyruvate hydratase (EC 4.2.1.11). Genes: eno (BHU72_00725, A0A1E5L9W6)
  (2R)-2-phosphoglycerate = phosphoenolpyruvate + H2O [RHEA:10164]
Step 5 of 5: pyruvate kinase (EC 2.7.1.40). Genes: BHU72_09690 (A0A1E5L3F7)
  pyruvate + ATP = phosphoenolpyruvate + ADP + H(+) [RHEA:18157]

Pathway: glycolysis (carbohydrate degradation) in Desulfuribacillus stibiiarsenatis.
